# Monobactam biosynthesis - Subtercola endophyticus
KEGG pathway suba00261
Organism: Subtercola endophyticus (Prokaryotes > Bacteria > Actinomycetota > Subtercola)
The steps and any description are KEGG's general ones. This genome's genes are matched to them by orthology.
Class: Metabolism > Biosynthesis of other secondary metabolites

## Reactions
* L-Aspartate => 4-Phospho-L-aspartate. ATP + L-Aspartate <=> ADP + 4-Phospho-L-aspartate (R00480, EC 2.7.2.4). Catalysed by aspartate kinase: LQ955_12730.
* Pyruvate + L-Aspartate 4-semialdehyde => (2S,4S)-4-Hydroxy-2,3,4,5-tetrahydrodipicolinate. L-Aspartate 4-semialdehyde + Pyruvate <=> (2S,4S)-4-Hydroxy-2,3,4,5-tetrahydrodipicolinate + H2O (R10147, EC 4.3.3.7). Catalysed by 4-hydroxy-tetrahydrodipicolinate synthase: dapA (LQ955_08395).

## Other genes on the map
* LQ955_12720: aspartate-semialdehyde dehydrogenase [K00133; EC 1.2.1.11]
